# Two-component system - Sinomonas puerhi
KEGG pathway spue02020
Organism: Sinomonas puerhi (Prokaryotes > Bacteria > Actinomycetota > Sinomonas)
Derived from the reference map by orthology, which does not show that the pathway is active here.
Class: Environmental Information Processing > Signal transduction

Interactions and regulation (reference wiring, genes placed by orthology)
  Key: -> activation, -| inhibition, => induced expression, =| repressed expression, --- binding, -+- dissociation, ..> indirect effect, -/- lost interaction, ... state change.
  Orthophosphate is linked to AB5L97_03725 [senX3] (relation type not given)
  AB5L97_03725 [senX3] -> AB5L97_03730 [regX3] (phosphorylation)
  AB5L97_03730 [regX3] => AB5L97_19115 [ALP]; pstS; AB5L97_03725 [senX3]
  Potassium cation -> AB5L97_14250 [kdpD]
  AB5L97_14250 [kdpD] -> AB5L97_14245 [kdpE] (phosphorylation)
  AB5L97_07020 [desK] -> AB5L97_07025 [desR] (phosphorylation)
  CO is linked to AB5L97_03015 [devS] (relation type not given)
  AB5L97_03015 [devS] -> AB5L97_03020 [devR]/AB5L97_18475 [devR] (phosphorylation)
  Nitric oxide is linked to AB5L97_03015 [devS] (relation type not given)
  mtrB -> mtrA (phosphorylation)
  mtrA => dnaA

Genes
  AB5L97_19115: alkaline phosphatase [K01077; EC 3.1.3.1]
  AB5L97_03725: sensor histidine kinase [K07768; EC 2.7.13.3]
  AB5L97_03730: response regulator transcription factor [K07776]
  pstS (AB5L97_01375): (GenBank) phosphate ABC transporter substrate-binding protein PstS [K02040]
  AB5L97_14250: ATP-binding protein [K07646; EC 2.7.13.3]
  AB5L97_14245: response regulator [K07667]
  AB5L97_09160: heme
  AB5L97_12415: trypsin-like peptidase domain-containing protein [K08372; EC 3.4.21.-]
  mtrB (AB5L97_12310): (GenBank) MtrAB system histidine kinase MtrB [K07654; EC 2.7.13.3]
  mtrA (AB5L97_12315): (GenBank) MtrAB system response regulator MtrA [K07670]
  dnaA (AB5L97_00005): (GenBank) chromosomal replication initiator protein DnaA [K02313]
  AB5L97_13565: D-alanyl-D-alanine carboxypeptidase family protein [K07260; EC 3.4.17.14]
  AB5L97_19085: VanW family protein [K18346]
  AB5L97_02120: CoA ester lyase [K01644; EC 4.1.3.34]
  AB5L97_07220: CoA ester lyase [K01644; EC 4.1.3.34]
  AB5L97_14190: CoA ester lyase [K01644; EC 4.1.3.34]
  AB5L97_15710: NADP-dependent malic enzyme [K00027; EC 1.1.1.38]
  AB5L97_17460: NADP-dependent malic enzyme [K00027; EC 1.1.1.38]
  AB5L97_13955: nitrate reductase subunit alpha [K00370; EC 1.7.5.1, 1.7.99.-]
  narH (AB5L97_13950): (GenBank) nitrate reductase subunit beta [K00371; EC 1.7.5.1, 1.7.99.-]
  narI (AB5L97_13940): (GenBank) respiratory nitrate reductase subunit gamma [K00374; EC 1.7.5.1, 1.7.99.-]
  narJ (AB5L97_13945): (GenBank) nitrate reductase molybdenum cofactor assembly chaperone [K00373]
  AB5L97_07020: sensor histidine kinase [K07778; EC 2.7.13.3]
  AB5L97_07025: response regulator [K07693]
  AB5L97_03015: GAF domain-containing protein [K07682; EC 2.7.13.3]
  AB5L97_03020: response regulator [K07695]
  AB5L97_18475: response regulator [K07695]
  AB5L97_13620: Flp family type IVb pilin [K02651]
  AB5L97_13625: Flp family type IVb pilin [K02651]
  AB5L97_13665: Flp family type IVb pilin [K02651]
  AB5L97_13640: Flp pilus assembly protein CpaB [K02279]
  AB5L97_13645: CpaE family protein [K02282]
  AB5L97_12120: CpaF family protein [K02283; EC 7.4.2.8]
  AB5L97_13650: CpaF family protein [K02283; EC 7.4.2.8]
  AB5L97_15455: TadA family conjugal transfer-associated ATPase [K02283; EC 7.4.2.8]
  AB5L97_12115: type II secretion system F family protein [K12510]
  AB5L97_13655: type II secretion system F family protein [K12510]
  AB5L97_15450: type II secretion system F family protein [K12510]
  AB5L97_12110: type II secretion system F family protein [K12511]
  AB5L97_13660: type II secretion system F family protein [K12511]
  AB5L97_15445: type II secretion system F family protein [K12511]
  AB5L97_11045: P-II family nitrogen regulator [K04751]
  AB5L97_11055: P-II family nitrogen regulator [K04751]
  AB5L97_08360: glutamine synthetase family protein [K01915; EC 6.3.1.2]
  glnA (AB5L97_08375): (GenBank) type I glutamate--ammonia ligase [K01915; EC 6.3.1.2]
  AB5L97_09210: thiolase family protein [K00626; EC 2.3.1.9]
  AB5L97_09390: acetyl-CoA C-acetyltransferase [K00626; EC 2.3.1.9]
  AB5L97_13915: acetyl-CoA C-acetyltransferase [K00626; EC 2.3.1.9]
  AB5L97_14125: acetyl-CoA C-acetyltransferase [K00626; EC 2.3.1.9]
  AB5L97_15300: acetyl-CoA acetyltransferase [K00626; EC 2.3.1.9]
  dctA (AB5L97_04920): (GenBank) C4-dicarboxylate transporter DctA [K11103]
  AB5L97_08000: cation:dicarboxylase symporter family transporter [K11103]
  AB5L97_15570: Crp/Fnr family transcriptional regulator [K10914]
  AB5L97_08520: cytochrome ubiquinol oxidase subunit I [K00425; EC 7.1.1.7]
  cydB (AB5L97_08525): (GenBank) cytochrome d ubiquinol oxidase subunit II [K00426; EC 7.1.1.7]
  AB5L97_14815: low molecular weight phosphatase family protein [K25307; EC 3.1.3.48]
  AB5L97_16035: low molecular weight protein-tyrosine-phosphatase [K25307; EC 3.1.3.48]
